Malonyl-CoA biosynthesis in Toxoplasma gondii ME49

Class: Lipid metabolism. Proteins placed by automatic annotation (unreviewed entries).

Sub-pathway: malonyl-CoA from acetyl-CoA
Step 1 of 1: biotin carboxylase (EC 6.3.4.14); acetyl-CoA carboxylase (EC 6.4.1.2). Genes: ACC2 (TGME49_218560, S8EUN2), ACC1 (TGME49_221320, S8FE00)
  N(6)-biotinyl-L-lysyl-[protein] + hydrogencarbonate + ATP = N(6)-carboxybiotinyl-L-lysyl-[protein] + ADP + phosphate + H(+) [RHEA:13501]
  hydrogencarbonate + acetyl-CoA + ATP = malonyl-CoA + ADP + phosphate + H(+) [RHEA:11308]
